Protoheme biosynthesis in Rhizobium freirei PRF 81

Class: Porphyrin-containing compound metabolism. Proteins placed by automatic annotation (unreviewed entries).

Sub-pathway: protoheme from protoporphyrin-IX
Step 1 of 1: protoporphyrin ferrochelatase (EC 4.98.1.1); coproporphyrin ferrochelatase (EC 4.99.1.9). Genes: hemH (RHSP_27249, N6V8N9)
  heme b + 2 H(+) = protoporphyrin IX + Fe(2+) [RHEA:22584]
  Fe-coproporphyrin III + 2 H(+) = coproporphyrin III + Fe(2+) [RHEA:49572]
